L-arginine biosynthesis in Actinocatenispora thailandica

Class: Amino-acid biosynthesis. Proteins placed by automatic annotation (unreviewed entries).

Sub-pathway: N(2)-acetyl-L-ornithine from L-glutamate
Step 1 of 4: amino-acid N-acetyltransferase (EC 2.3.1.1); glutamate N-acetyltransferase (EC 2.3.1.35). Genes: argJ (Athai_30760, A0A7R7HY08)
  L-glutamate + acetyl-CoA = N-acetyl-L-glutamate + CoA + H(+) [RHEA:24292]
  N(2)-acetyl-L-ornithine + L-glutamate = N-acetyl-L-glutamate + L-ornithine [RHEA:15349]
Step 2 of 4: acetylglutamate kinase (EC 2.7.2.8). Genes: argB (Athai_30750, A0A7R7HWX5)
  N-acetyl-L-glutamate + ATP = N-acetyl-L-glutamyl 5-phosphate + ADP [RHEA:14629]
Step 3 of 4: N-acetyl-gamma-glutamyl-phosphate reductase (EC 1.2.1.38). Genes: argC (Athai_30770, A0A7R7DPL3)
  N-acetyl-L-glutamate 5-semialdehyde + phosphate + NADP(+) = N-acetyl-L-glutamyl 5-phosphate + NADPH + H(+) [RHEA:21588]

Sub-pathway: carbamoyl phosphate from bicarbonate
Step 1 of 1: carbamoyl-phosphate synthase (glutamine-hydrolyzing) (EC 6.3.5.5). Genes: carA (Athai_28050, A0A7R7HWP6)
  hydrogencarbonate + L-glutamine + 2 ATP + H2O = carbamoyl phosphate + L-glutamate + 2 ADP + phosphate + 2 H(+) [RHEA:18633]
  L-glutamine + H2O = L-glutamate + NH4(+) [RHEA:15889]
Step 1 of 1: carbamoyl-phosphate synthase (glutamine-hydrolyzing) (EC 6.3.5.5); carbamoyl-phosphate synthase (ammonia) (EC 6.3.4.16). Genes: carB (Athai_28060, A0A7R7HXN1)
  hydrogencarbonate + L-glutamine + 2 ATP + H2O = carbamoyl phosphate + L-glutamate + 2 ADP + phosphate + 2 H(+) [RHEA:18633]
  hydrogencarbonate + NH4(+) + 2 ATP = carbamoyl phosphate + 2 ADP + phosphate + 2 H(+) [RHEA:18029]

Sub-pathway: L-arginine from L-ornithine and carbamoyl phosphate
Step 2 of 3: argininosuccinate synthase (EC 6.3.4.5). Genes: argG (Athai_40500, A0A7R7HXT8)
  L-citrulline + L-aspartate + ATP = 2-(N(omega)-L-arginino)succinate + AMP + diphosphate + H(+) [RHEA:10932]
Step 3 of 3: argininosuccinate lyase (EC 4.3.2.1). Genes: argH_2 (Athai_30700, A0A7R7DQB1)
  2-(N(omega)-L-arginino)succinate = fumarate + L-arginine [RHEA:24020]

Not placed at a step:
Other members. Genes: argH_1 (Athai_13770, A0A7R7HWD8), argR (Athai_30710, A0A7R7HX48)
